Protein translocation > nucleus > nuclear pore complex (NPC) > nuclear basket > nucleoporin (NUA)
Spirodela polyrhiza, MapMan bin assignment (MapMan store resource 545)

Identifier: 23.5.1.5.2
Parent bin: Protein translocation > nucleus > nuclear pore complex (NPC) > nuclear basket

Genes assigned to this bin (1):
- spipo1g0120900
